Organism: Miscanthus sinensis
Source: MapMan bin assignment (PLAZA 5.0)

Genes assigned to this bin (7):
Misin06G108200, Misin02G482700, Misin08G031100, Misin01G487200, Misin07G019600, Misin02G193000, Misin08G013400

MapMan bin: Protein biosynthesis > aminoacyl-tRNA synthetase activities > glutamate-tRNA ligase
Identifier: 17.2.7
Parent bin: Protein biosynthesis > aminoacyl-tRNA synthetase activities
